One subsystem of EMBL GEMs Pseudoalteromonas translucida KMM 520, a genome-scale metabolic model of Pseudoalteromonas translucida KMM 520: 34 reactions and 28 genes.
The model file names no subsystems; reactions are grouped by the subsystem or pathway that their identifiers have in BiGG, VMH, KEGG or MetaCyc, so a group may be only a fragment of its pathway.

1. Arsenate reductase, EC 1.20.4.1
   Arsenate + 2 Reduced glutathione → Arsenite + Oxidized glutathione + H2O  (cytosol)
   Genes: WP_058373018.1

2. Calcium / sodium antiporter (1:1)
   Calcium [cytosol] + Sodium [periplasm] ⇌ Sodium [cytosol] + Calcium [periplasm]
   Genes: WP_058374146.1

3. Chloride transport out via proton antiport (2:1) (periplasm)
   H+ [cytosol] + 2 Chloride [periplasm] → 2 Chloride [cytosol] + H+ [periplasm]
   Genes: WP_058373927.1

4. Cobalt (Co+2) transport out via proton antiport (periplasm)
   Co2+ [cytosol] + H+ [periplasm] → H+ [cytosol] + Co2+ [periplasm]
   Genes: WP_058374913.1 or WP_083497533.1

5. Cuprous Oxidase (Cu+1), EC 1.16.3
   4 Cu+ + 4 H+ + O2 → 4 Cu2+ + 2 H2O  (periplasm)
   Genes: WP_058374633.1

6. Copper transport in via permease (no H+)
   Cu2+ [periplasm] → Cu2+ [cytosol]

7. Fe-enterobactin transport via ABC system (periplasm), EC 3.6.3.34
   ATP [cytosol] + H2O [cytosol] + Fe-enterobactin [periplasm] → ADP [cytosol] + Fe-enterobactin [cytosol] + H+ [cytosol] + Phosphate [cytosol]

8. Fe-enterobactin reduction (Fe(III)-unloading)
   2 Fe-enterobactin + Reduced riboflavin → 2 Enterochelin + 2 Fe2+ + 2 H+ + Riboflavin  (cytosol)

9. Iron (Fe+2) transport out via proton antiport (periplasm)
   Fe2+ [cytosol] + H+ [periplasm] → H+ [cytosol] + Fe2+ [periplasm]
   Genes: WP_083497533.1

10. Iron (II) transport via ABC system (periplasm)
   ATP [cytosol] + H2O [cytosol] + Fe2+ [periplasm] → ADP [cytosol] + Fe2+ [cytosol] + H+ [cytosol] + Phosphate [cytosol]
   Genes: WP_058374799.1

11. Iron (II) transport in via proton symport (periplasm)
   Fe2+ [periplasm] + H+ [periplasm] → Fe2+ [cytosol] + H+ [cytosol]
   Genes: WP_058373531.1

12. Ferroxidase, EC 1.16.3.1
   4 Fe2+ + 4 H+ + O2 → 4 Fe3+ + 2 H2O  (periplasm)
   Genes: WP_058374633.1

13. Iron (III) transport via ABC system (periplasm to cytoplasm), EC 3.6.3.30
   ATP [cytosol] + H2O [cytosol] + Fe3+ [periplasm] → ADP [cytosol] + Fe3+ [cytosol] + H+ [cytosol] + Phosphate [cytosol]
   Genes: WP_058374227.1 and WP_058374228.1 and WP_058374229.1

14. Enterochelin transport (secretion periplasm)
   Enterochelin [periplasm] + H+ [periplasm] → H+ [cytosol] + Enterochelin [extracellular space]
   Genes: WP_058374177.1

15. Mercury (Hg+2) transport out via proton antiport (periplasm)
   Hg2+ [cytosol] + H+ [periplasm] → H+ [cytosol] + Hg2+ [periplasm]
   Genes: WP_083497533.1

16. Magnesium (Mg+2) ABC transporter (ubtake, periplasm), EC 3.6.3.2
   ATP [cytosol] + H2O [cytosol] + Magnesium [periplasm] → ADP [cytosol] + H+ [cytosol] + Magnesium [cytosol] + Phosphate [cytosol]
   Genes: WP_011328060.1 or WP_011329204.1

17. Manganese (Mn+2) transport out via proton antiport (periplasm)
   Mn2+ [cytosol] + H+ [periplasm] → H+ [cytosol] + Mn2+ [periplasm]
   Genes: WP_058374913.1 or WP_083497533.1

18. Sodium transport out via proton antiport (cytoplasm to periplasm)
   Sodium [cytosol] + H+ [periplasm] → H+ [cytosol] + Sodium [periplasm]
   Genes: WP_058372400.1 or WP_058373142.1 or WP_058373869.1 or WP_058375082.1

19. Ammonia reversible transport (periplasm)
   Ammonium [periplasm] ⇌ Ammonium [cytosol]
   Genes: none (spontaneous)

20. Nickle (Ni+2) transport out via proton antiport (periplasm)
   Nickel [cytosol] + H+ [periplasm] → H+ [cytosol] + Nickel [periplasm]
   Genes: WP_058374913.1 or WP_083497533.1

21. Nitrite transport in via proton symport, reversible (periplasm)
   H+ [periplasm] + Nitrite [periplasm] ⇌ H+ [cytosol] + Nitrite [cytosol]

22. NO transport (diffusion)
   Nitric oxide [periplasm] ⇌ Nitric oxide [cytosol]
   Genes: none (spontaneous)

23. O2 transport via diffusion (periplasm)
   O2 [periplasm] ⇌ O2 [cytosol]
   Genes: none (spontaneous)

24. Phosphate transport via ABC system (uptake, periplasm), EC 3.6.3.27
   ATP [cytosol] + H2O [cytosol] + Phosphate [periplasm] → ADP [cytosol] + H+ [cytosol] + 2 Phosphate [cytosol]
   Genes: WP_011327024.1 and WP_011327298.1 and WP_058372423.1 and WP_058372424.1

25. Salmochelin S4 Fe III transport via ABC system periplasm
   ATP [cytosol] + H2O [cytosol] + Salmochelin-S4-Fe-III [periplasm] → ADP [cytosol] + H+ [cytosol] + Phosphate [cytosol] + Salmochelin-S4-Fe-III [cytosol]

26. Salmochelin S4 Fe III reduction Fe III unloading
   Reduced riboflavin + 2 Salmochelin-S4-Fe-III → 2 Fe2+ + 2 H+ + Riboflavin + 2 Salmochelin-S4  (cytosol)

27. Salmochelin S4 transport secretion periplasm
   H+ [periplasm] + Salmochelin-S4 [periplasm] → H+ [cytosol] + Salmochelin-S4 [extracellular space]

28. Sulfate transport in via proton symport (periplasm to cytoplasm)
   H+ [periplasm] + Sulfate [periplasm] → H+ [cytosol] + Sulfate [cytosol]

29. Cadmium (Cd+2) transport out via proton antiport (periplasm)
   Cadmium [cytosol] + H+ [periplasm] → H+ [cytosol] + Cadmium [periplasm]
   Genes: WP_058374913.1 or WP_083497533.1

30. Cadmium (+2) transport in via permease (no H+)
   Cadmium [periplasm] → Cadmium [cytosol]

31. Potassium transport in via proton symport (periplasm)
   H+ [periplasm] + Potassium [periplasm] → H+ [cytosol] + Potassium [cytosol]
   Genes: WP_011326752.1 or WP_058375174.1 or (WP_011326752.1 and WP_011328712.1) or (WP_011326752.1 and WP_058372235.1) or (WP_011326752.1 and WP_011328712.1 and WP_058372235.1)

32. Potassium transport out via proton antiport (periplasm)
   Potassium [cytosol] + H+ [periplasm] → H+ [cytosol] + Potassium [periplasm]
   Genes: WP_058373142.1 or WP_058373777.1 or WP_058373869.1 or WP_058374443.1

33. Zinc (Zn+2) transport out via proton antiport (periplasm)
   Zinc [cytosol] + H+ [periplasm] → H+ [cytosol] + Zinc [periplasm]
   Genes: WP_058374913.1 or WP_083497533.1

34. Zinc transport in via permease (no H+)
   Zinc [periplasm] → Zinc [cytosol]

Subsystem: Inorganic Ion Transport and Metabolism